MapMan bin: Protein homeostasis > autophagy > phagophore expansion > membrane shuttling > ATG9-transport factor (ATG27)
Species: Solanum lycopersicum
Database: MapMan bin assignment (MapMan store resource 539)
Identifier: 19.3.3.5.2
Parent bin: Protein homeostasis > autophagy > phagophore expansion > membrane shuttling

Genes assigned to this bin (1):
- LOC101260820 (uncharacterized LOC101260820)
